Gap-filling DNA repair synthesis and ligation in TC-NER

Organism: Bos taurus
Source: Reactome R-BTA-6782210

Inferred computationally, by protein orthology, from the curated human pathway; names of forms and residue numbers follow that pathway's proteins.

References, PMID: 19279666, 22127868, 26131740, 20227374

Parent pathway: Transcription-Coupled Nucleotide Excision Repair (TC-NER)

Steps in order:

Step 1: Repair DNA synthesis of ~27-30 bases long patch by POLD, POLE or POLK in TC-NER
dNTP + TC-NER post-incision complex:incised DNA without lesion:trimmed nascent mRNA:PCNA:(PCNA:POLD,POLE),(MonoUb:K164-PCNA:POLK):RPA:RFC → PPi + TC-NER post-incision complex:SSB-dsDNA:trimmed nascent mRNA: (PCNA:POLD,POLE), (MonoUb:K164-PCNA:POLK):RPA:RFC
Takes place in: nucleoplasm
Enzyme or catalyst: TC-NER post-incision complex:incised DNA without lesion:trimmed nascent mRNA:PCNA:(PCNA:POLD,POLE),(MonoUb:K164-PCNA:POLK):RPA:RFC, DNA-directed DNA polymerase activity (active unit: POLD,POLE) (EC 2.7.7.7)
Where:
  dNTP = 2'-deoxyribonucleoside triphosphate
  TC-NER post-incision complex:incised DNA without lesion:trimmed nascent mRNA:PCNA:(PCNA:POLD,POLE),(MonoUb:K164-PCNA:POLK):RPA:RFC = complex of XAB2 complex, TFIIH, (PCNA:POLD,POLE), (MonoUb:K164-PCNA:POLK):RPA:RFC, Ubiquitinated RNA Polymerase II holoenzyme complex (hyperphosphorylated), incised DNA without lesion:trimmed nascent mRNA, ERCC8:DDB1:CUL4:RBX1, ERCC6, UVSSA:USP7, TCEA1
  XAB2 complex = complex of XAB2, ISY1, PPIE, AQR, PRPF19, ZNF830
  TFIIH = complex of ERCC2, GTF2H4, CAK, GTF2H5, GTF2H3, GTF2H2, ERCC3, GTF2H1
  CAK = complex of CCNH, MNAT1, CDK7
  (PCNA:POLD,POLE), (MonoUb:K164-PCNA:POLK):RPA:RFC = complex of RPA heterotrimer, (PCNA:POLD,POLE),(MonoUb:K164-PCNA:POLK), RFC Heteropentamer
  RPA heterotrimer = complex of RPA2, RPA1, RPA3
  (PCNA:POLD,POLE),(MonoUb:K164-PCNA:POLK) = any of PCNA:POLD,POLE, MonoUb:K164-PCNA homotrimer:POLK
  PCNA:POLD,POLE = complex of PCNA homotrimer, POLD,POLE
  PCNA homotrimer = complex of 3 PCNA
  POLD,POLE = any of DNA Polymerase delta tetramer, DNA polymerase epsilon
  DNA Polymerase delta tetramer = complex of POLD3, POLD4, POLD2, POLD1
  DNA polymerase epsilon = complex of POLE, POLE3, POLE4, POLE2
  MonoUb:K164-PCNA homotrimer:POLK = complex of POLK, MonoUb:K164-PCNA homotrimer
  MonoUb:K164-PCNA homotrimer = complex of MonoUb:K164-PCNA, 2 PCNA
  MonoUb:K164-PCNA = complex of Ubiquitin, MonoUb-K164-PCNA
  Ubiquitin = any of UBB(1-76), UBA52(1-76), RPS27A(1-76), UBC(1-76)
  MonoUb-K164-PCNA: with ubiquitinylated lysine at 164
  RFC Heteropentamer = complex of RFC5, RFC3, RFC2, RFC4, RFC1
  Ubiquitinated RNA Polymerase II holoenzyme complex (hyperphosphorylated) = complex of POLR2K, POLR2E, POLR2G, phospho-Ub,p-S2,S5(CTD)-POLR2A, POLR2F, POLR2D, POLR2C, POLR2J, POLR2I, Ubiquitin, POLR2B, POLR2L, POLR2H
  phospho-Ub,p-S2,S5(CTD)-POLR2A: with O-phospho-L-serine at 1843, O-phospho-L-serine at 1847, ubiquitinylated lysine, O-phospho-L-serine at 1850, O-phospho-L-serine at 1857, O-phospho-L-serine at 1861, O-phospho-L-serine at 1864, O-phospho-L-serine at 1868, O-phospho-L-serine at 1871, O-phospho-L-serine at 1875, O-phospho-L-serine at 1878, O-phospho-L-serine at 1882, O-phospho-L-serine at 1889, O-phospho-L-serine at 1892, O-phospho-L-serine at 1896, O-phospho-L-serine at 1899, O-phospho-L-serine at 1906, O-phospho-L-serine at 1910, O-phospho-L-serine at 1913, O-phospho-L-serine at 1917, O-phospho-L-serine at 1920, O-phospho-L-serine at 1924, O-phospho-L-serine at 1927, O-phospho-L-serine at 1931, O-phospho-L-serine at 1934
  ERCC8:DDB1:CUL4:RBX1 = complex of DDB1, CUL4, ERCC8, A0A3Q1LNF8
  CUL4 = any of CUL4A, CUL4B
  UVSSA:USP7 = complex of UVSSA, USP7
  TC-NER post-incision complex:SSB-dsDNA:trimmed nascent mRNA: (PCNA:POLD,POLE), (MonoUb:K164-PCNA:POLK):RPA:RFC = complex of XAB2 complex, TFIIH, SSB-dsDNA:trimmed nascent mRNA, (PCNA:POLD,POLE), (MonoUb:K164-PCNA:POLK):RPA:RFC, Ubiquitinated RNA Polymerase II holoenzyme complex (hyperphosphorylated), ERCC8:DDB1:CUL4:RBX1, ERCC6, UVSSA:USP7, TCEA1
References, PMID: 19279666, 21282463, 9875289, 20227374
Follows, from another pathway: 3' incision by ERCC5 (XPG) in TC-NER (in Dual incision in TC-NER)
Leads to: step 2

Step 2: Ligation of newly synthesized repair patch to incised DNA in TC-NER
TC-NER post-incision complex:SSB-dsDNA:trimmed nascent mRNA: (PCNA:POLD,POLE), (MonoUb:K164-PCNA:POLK):RPA:RFC → TC-NER post-incision complex:dsDNA with transcription bubble + (PCNA:POLD,POLE), (MonoUb:K164-PCNA:POLK):RPA:RFC
Takes place in: nucleoplasm
Enzyme or catalyst: LIG1,LIG3:XRCC1, DNA ligase activity (EC 6.5.1)
Where:
  TC-NER post-incision complex:dsDNA with transcription bubble = complex of XAB2 complex, dsDNA with transcription bubble, TFIIH, Ubiquitinated RNA Polymerase II holoenzyme complex (hyperphosphorylated), ERCC8:DDB1:CUL4:RBX1, ERCC6, UVSSA:USP7, TCEA1
  LIG1,LIG3:XRCC1 = any of LIG1, LIG3:XRCC1
  LIG3:XRCC1 = complex of LIG3, XRCC1
References, PMID: 22127868, 26131740

Genes (62): A0A3Q1LNF8, AQR, CCNH, CDK7, CUL4A, CUL4B, DDB1, ERCC2, ERCC3, ERCC6, ERCC8, GTF2H1, GTF2H2, GTF2H3, GTF2H4, GTF2H5, ISY1, LIG1, LIG3, MNAT1, PCNA, POLD1, POLD2, POLD3, POLD4, POLE, POLE2, POLE3, POLE4, POLK, POLR2A, POLR2B, POLR2C, POLR2D, POLR2E, POLR2F, POLR2G, POLR2H, POLR2I, POLR2J, POLR2K, POLR2L, PPIE, PRPF19, RFC1, RFC2, RFC3, RFC4, RFC5, RPA1, RPA2, RPA3, RPS27A, TCEA1, UBA52, UBB, UBC, USP7, UVSSA, XAB2, XRCC1, ZNF830